Pathway: Fatty acid degradation - Vibrio neptunius
KEGG pathway vnp00071
Organism: Vibrio neptunius (Prokaryotes > Bacteria > other Gammaproteobacteria > Vibrio)
Genes are placed on KEGG's reference pathway by orthology. The organism may not use every step.
Class: Metabolism > Lipid metabolism

beta-Oxidation (module M00087, complete in this genome)
Step 1: Palmitoyl-CoA => trans-Hexadec-2-enoyl-CoA. Palmitoyl-CoA + FAD <=> trans-Hexadec-2-enoyl-CoA + FADH2 (R01279, EC 1.3.99.-). Catalysed by acyl-CoA dehydrogenase: fadE (KW548_05525).
Step 2: trans-Hexadec-2-enoyl-CoA <=> (S)-3-Hydroxyhexadecanoyl-CoA. (S)-3-Hydroxyhexadecanoyl-CoA <=> trans-Hexadec-2-enoyl-CoA + H2O (R04738, EC 4.2.1.17). Catalysed by 3-hydroxyacyl-CoA dehydrogenase / enoyl-CoA hydratase / 3-hydroxybutyryl-CoA epimerase: fadJ (KW548_14045); 3-hydroxyacyl-CoA dehydrogenase / enoyl-CoA hydratase / 3-hydroxybutyryl-CoA epimerase / enoyl-CoA isomerase: fadB (KW548_02100).
Step 3: (S)-3-Hydroxyhexadecanoyl-CoA <=> 3-Oxopalmitoyl-CoA. (S)-3-Hydroxyhexadecanoyl-CoA + NAD+ <=> 3-Oxopalmitoyl-CoA + NADH + H+ (R04737, EC 1.1.1.35). Catalysed by 3-hydroxyacyl-CoA dehydrogenase / enoyl-CoA hydratase / 3-hydroxybutyryl-CoA epimerase: fadJ; 3-hydroxyacyl-CoA dehydrogenase / enoyl-CoA hydratase / 3-hydroxybutyryl-CoA epimerase / enoyl-CoA isomerase: fadB.
Step 4: 3-Oxopalmitoyl-CoA <=> Tetradecanoyl-CoA + Acetyl-CoA. Tetradecanoyl-CoA + Acetyl-CoA <=> CoA + 3-Oxopalmitoyl-CoA (R03991, EC 2.3.1.16). Catalysed by acetyl-CoA acyltransferase: fadA (KW548_02095), fadI (KW548_14050).
Step 5: Tetradecanoyl-CoA => trans-Tetradec-2-enoyl-CoA. Tetradecanoyl-CoA + FAD <=> trans-Tetradec-2-enoyl-CoA + FADH2 (R03990, EC 1.3.99.-). Catalysed by acyl-CoA dehydrogenase: fadE.
Step 6: trans-Tetradec-2-enoyl-CoA <=> (S)-3-Hydroxytetradecanoyl-CoA. (S)-3-Hydroxytetradecanoyl-CoA <=> trans-Tetradec-2-enoyl-CoA + H2O (R04740, EC 4.2.1.17). Catalysed by 3-hydroxyacyl-CoA dehydrogenase / enoyl-CoA hydratase / 3-hydroxybutyryl-CoA epimerase: fadJ; 3-hydroxyacyl-CoA dehydrogenase / enoyl-CoA hydratase / 3-hydroxybutyryl-CoA epimerase / enoyl-CoA isomerase: fadB.
Step 7: (S)-3-Hydroxytetradecanoyl-CoA <=> 3-Oxotetradecanoyl-CoA. (S)-3-Hydroxytetradecanoyl-CoA + NAD+ <=> 3-Oxotetradecanoyl-CoA + NADH (R04739, EC 1.1.1.35). Catalysed by 3-hydroxyacyl-CoA dehydrogenase / enoyl-CoA hydratase / 3-hydroxybutyryl-CoA epimerase: fadJ; 3-hydroxyacyl-CoA dehydrogenase / enoyl-CoA hydratase / 3-hydroxybutyryl-CoA epimerase / enoyl-CoA isomerase: fadB.
Step 8: 3-Oxotetradecanoyl-CoA <=> Lauroyl-CoA + Acetyl-CoA. Lauroyl-CoA + Acetyl-CoA <=> CoA + 3-Oxotetradecanoyl-CoA (R03858, EC 2.3.1.16). Catalysed by acetyl-CoA acyltransferase: fadA, fadI.
Step 9: Lauroyl-CoA => 2-trans-Dodecenoyl-CoA. Lauroyl-CoA + FAD <=> 2-trans-Dodecenoyl-CoA + FADH2 (R03857, EC 1.3.99.-). Catalysed by acyl-CoA dehydrogenase: fadE.
Step 10: 2-trans-Dodecenoyl-CoA <=> (S)-3-Hydroxydodecanoyl-CoA. (S)-3-Hydroxydodecanoyl-CoA <=> 2-trans-Dodecenoyl-CoA + H2O (R04170, EC 4.2.1.17). Catalysed by 3-hydroxyacyl-CoA dehydrogenase / enoyl-CoA hydratase / 3-hydroxybutyryl-CoA epimerase: fadJ; 3-hydroxyacyl-CoA dehydrogenase / enoyl-CoA hydratase / 3-hydroxybutyryl-CoA epimerase / enoyl-CoA isomerase: fadB.
Step 11: (S)-3-Hydroxydodecanoyl-CoA <=> 3-Oxododecanoyl-CoA. (S)-3-Hydroxydodecanoyl-CoA + NAD+ <=> 3-Oxododecanoyl-CoA + NADH + H+ (R04741, EC 1.1.1.35). Catalysed by 3-hydroxyacyl-CoA dehydrogenase / enoyl-CoA hydratase / 3-hydroxybutyryl-CoA epimerase: fadJ; 3-hydroxyacyl-CoA dehydrogenase / enoyl-CoA hydratase / 3-hydroxybutyryl-CoA epimerase / enoyl-CoA isomerase: fadB.
Step 12: 3-Oxododecanoyl-CoA <=> Decanoyl-CoA + Acetyl-CoA. Decanoyl-CoA + Acetyl-CoA <=> CoA + 3-Oxododecanoyl-CoA (R04742, EC 2.3.1.16). Catalysed by acetyl-CoA acyltransferase: fadA, fadI.
Step 13: Decanoyl-CoA => trans-Dec-2-enoyl-CoA. Decanoyl-CoA + FAD <=> trans-Dec-2-enoyl-CoA + FADH2 (R04754, EC 1.3.99.-). Catalysed by acyl-CoA dehydrogenase: fadE.
Step 14: trans-Dec-2-enoyl-CoA <=> (S)-Hydroxydecanoyl-CoA. (S)-Hydroxydecanoyl-CoA <=> trans-Dec-2-enoyl-CoA + H2O (R04744, EC 4.2.1.17). Catalysed by 3-hydroxyacyl-CoA dehydrogenase / enoyl-CoA hydratase / 3-hydroxybutyryl-CoA epimerase: fadJ; 3-hydroxyacyl-CoA dehydrogenase / enoyl-CoA hydratase / 3-hydroxybutyryl-CoA epimerase / enoyl-CoA isomerase: fadB.
Step 15: (S)-Hydroxydecanoyl-CoA <=> 3-Oxodecanoyl-CoA. Reaction R04743. No gene is listed for this step.
Step 16: 3-Oxodecanoyl-CoA <=> Octanoyl-CoA + Acetyl-CoA. Octanoyl-CoA + Acetyl-CoA <=> CoA + 3-Oxodecanoyl-CoA (R03778, EC 2.3.1.16). Catalysed by acetyl-CoA acyltransferase: fadA, fadI.
Step 17: Octanoyl-CoA => trans-Oct-2-enoyl-CoA. Octanoyl-CoA + FAD <=> trans-Oct-2-enoyl-CoA + FADH2 (R03777, EC 1.3.99.-). Catalysed by acyl-CoA dehydrogenase: fadE.
Step 18: trans-Oct-2-enoyl-CoA <=> (S)-3-Hydroxyoctanoyl-CoA. (S)-3-Hydroxyoctanoyl-CoA <=> trans-Oct-2-enoyl-CoA + H2O (R04746, EC 4.2.1.17). Catalysed by 3-hydroxyacyl-CoA dehydrogenase / enoyl-CoA hydratase / 3-hydroxybutyryl-CoA epimerase: fadJ; 3-hydroxyacyl-CoA dehydrogenase / enoyl-CoA hydratase / 3-hydroxybutyryl-CoA epimerase / enoyl-CoA isomerase: fadB.
Step 19: (S)-3-Hydroxyoctanoyl-CoA <=> 3-Oxooctanoyl-CoA. (S)-3-Hydroxyoctanoyl-CoA + NAD+ <=> 3-Oxooctanoyl-CoA + NADH + H+ (R04745, EC 1.1.1.35). Catalysed by 3-hydroxyacyl-CoA dehydrogenase / enoyl-CoA hydratase / 3-hydroxybutyryl-CoA epimerase: fadJ; 3-hydroxyacyl-CoA dehydrogenase / enoyl-CoA hydratase / 3-hydroxybutyryl-CoA epimerase / enoyl-CoA isomerase: fadB.
Step 20: 3-Oxooctanoyl-CoA <=> Hexanoyl-CoA + Acetyl-CoA. Hexanoyl-CoA + Acetyl-CoA <=> CoA + 3-Oxooctanoyl-CoA (R04747, EC 2.3.1.16). Catalysed by acetyl-CoA acyltransferase: fadA, fadI.
Step 21: Hexanoyl-CoA => trans-Hex-2-enoyl-CoA. Hexanoyl-CoA + FAD <=> trans-Hex-2-enoyl-CoA + FADH2 (R04751, EC 1.3.99.-). Catalysed by acyl-CoA dehydrogenase: fadE.
Step 22: trans-Hex-2-enoyl-CoA <=> (S)-Hydroxyhexanoyl-CoA. (S)-Hydroxyhexanoyl-CoA <=> trans-Hex-2-enoyl-CoA + H2O (R04749, EC 4.2.1.17). Catalysed by 3-hydroxyacyl-CoA dehydrogenase / enoyl-CoA hydratase / 3-hydroxybutyryl-CoA epimerase: fadJ; 3-hydroxyacyl-CoA dehydrogenase / enoyl-CoA hydratase / 3-hydroxybutyryl-CoA epimerase / enoyl-CoA isomerase: fadB.
Step 23: (S)-Hydroxyhexanoyl-CoA <=> 3-Oxohexanoyl-CoA. (S)-Hydroxyhexanoyl-CoA + NAD+ <=> 3-Oxohexanoyl-CoA + NADH + H+ (R04748, EC 1.1.1.35). Catalysed by 3-hydroxyacyl-CoA dehydrogenase / enoyl-CoA hydratase / 3-hydroxybutyryl-CoA epimerase: fadJ; 3-hydroxyacyl-CoA dehydrogenase / enoyl-CoA hydratase / 3-hydroxybutyryl-CoA epimerase / enoyl-CoA isomerase: fadB.
Step 24: 3-Oxohexanoyl-CoA <=> Butanoyl-CoA + Acetyl-CoA. Acetyl-CoA + Butanoyl-CoA <=> CoA + 3-Oxohexanoyl-CoA (R01177, EC 2.3.1.16, 2.3.1.9). Catalysed by acetyl-CoA C-acetyltransferase: KW548_23780; acetyl-CoA acyltransferase: fadA, fadI.
Step 25: Butanoyl-CoA => Crotonoyl-CoA. Butanoyl-CoA + FAD <=> FADH2 + Crotonoyl-CoA (R01175, EC 1.3.99.-). Catalysed by acyl-CoA dehydrogenase: fadE.
Step 26: Crotonoyl-CoA <=> (S)-3-Hydroxybutanoyl-CoA. (S)-3-Hydroxybutanoyl-CoA <=> Crotonoyl-CoA + H2O (R03026, EC 4.2.1.17). Catalysed by 3-hydroxyacyl-CoA dehydrogenase / enoyl-CoA hydratase / 3-hydroxybutyryl-CoA epimerase: fadJ; 3-hydroxyacyl-CoA dehydrogenase / enoyl-CoA hydratase / 3-hydroxybutyryl-CoA epimerase / enoyl-CoA isomerase: fadB.
Step 27: (S)-3-Hydroxybutanoyl-CoA <=> Acetoacetyl-CoA. (S)-3-Hydroxybutanoyl-CoA + NAD+ <=> Acetoacetyl-CoA + NADH + H+ (R01975, EC 1.1.1.35). Catalysed by 3-hydroxyacyl-CoA dehydrogenase / enoyl-CoA hydratase / 3-hydroxybutyryl-CoA epimerase: fadJ; 3-hydroxyacyl-CoA dehydrogenase / enoyl-CoA hydratase / 3-hydroxybutyryl-CoA epimerase / enoyl-CoA isomerase: fadB.
Step 28: Acetoacetyl-CoA <=> Acetyl-CoA. 2 Acetyl-CoA <=> CoA + Acetoacetyl-CoA (R00238, EC 2.3.1.16, 2.3.1.9). Catalysed by acetyl-CoA C-acetyltransferase: KW548_23780; acetyl-CoA acyltransferase: fadA, fadI.

Further reactions
* Hexadecanoic acid <=> Palmitoyl-CoA. ATP + Hexadecanoic acid + CoA <=> AMP + Palmitoyl-CoA + Diphosphate (R01280, EC 6.2.1.3). Catalysed by long-chain-fatty-acid---CoA ligase: fadD (KW548_13740), KW548_16100, KW548_15410.
* (S)-3-Hydroxybutanoyl-CoA <=> (R)-3-Hydroxybutanoyl-CoA (R03276, EC 5.1.2.3). Catalysed by 3-hydroxyacyl-CoA dehydrogenase / enoyl-CoA hydratase / 3-hydroxybutyryl-CoA epimerase: fadJ; 3-hydroxyacyl-CoA dehydrogenase / enoyl-CoA hydratase / 3-hydroxybutyryl-CoA epimerase / enoyl-CoA isomerase: fadB.
* cis,cis-3,6-Dodecadienoyl-CoA <=> trans,cis-Lauro-2,6-dienoyl-CoA (R04756, EC 5.3.3.8). Catalysed by 3-hydroxyacyl-CoA dehydrogenase / enoyl-CoA hydratase / 3-hydroxybutyryl-CoA epimerase / enoyl-CoA isomerase: fadB.
* Primary alcohol <=> Aldehyde. Primary alcohol + NAD+ <=> Aldehyde + NADH + H+ (R00623, EC 1.1.1.1). Catalysed by S-(hydroxymethyl)glutathione dehydrogenase / alcohol dehydrogenase: KW548_23005; acetaldehyde dehydrogenase / alcohol dehydrogenase: adhE (KW548_07220); alcohol dehydrogenase: yiaY (KW548_17420).

Compounds on the reference map, across all species
CoA; Acetyl-CoA; Aldehyde; Butanoyl-CoA; Palmitoyl-CoA; Fatty acid; Primary alcohol; Acyl-carrier protein; Hexadecanoic acid; Acetoacetyl-CoA; Reduced rubredoxin; Oxidized rubredoxin; Glutarate; Hexadecanal; Glutaryl-CoA; Long-chain fatty acid; 1-Hexadecanol; Crotonoyl-CoA; (S)-3-Hydroxybutanoyl-CoA; Alkane; Lauroyl-CoA; Octanoyl-CoA; Tetradecanoyl-CoA; L-Palmitoylcarnitine; 2-trans-Dodecenoyl-CoA; omega-Hydroxy fatty acid; (R)-3-Hydroxybutanoyl-CoA; alpha-Hydroxy fatty acid; (S)-3-Hydroxyhexadecanoyl-CoA; 3-Oxopalmitoyl-CoA; (S)-3-Hydroxytetradecanoyl-CoA; 3-Oxotetradecanoyl-CoA; (S)-3-Hydroxydodecanoyl-CoA; 3-Oxododecanoyl-CoA; (S)-Hydroxydecanoyl-CoA; 3-Oxodecanoyl-CoA; (S)-3-Hydroxyoctanoyl-CoA; 3-Oxooctanoyl-CoA; (S)-Hydroxyhexanoyl-CoA; 3-Oxohexanoyl-CoA; Hexanoyl-CoA; trans-Hex-2-enoyl-CoA; trans-Hexadec-2-enoyl-CoA; trans-Tetradec-2-enoyl-CoA; Decanoyl-CoA; trans-Dec-2-enoyl-CoA; trans-Oct-2-enoyl-CoA; trans,cis-Lauro-2,6-dienoyl-CoA; cis,cis-3,6-Dodecadienoyl-CoA; Long-chain acyl-[acyl-carrier protein]

Modules complete in this genome
* beta-Oxidation, acyl-CoA synthesis (M00086)
* beta-Oxidation (M00087)

Related pathways
* Citrate cycle (TCA cycle); Fatty acid biosynthesis; Glycerolipid metabolism; Glyoxylate and dicarboxylate metabolism; Butanoate metabolism
